Methylamine degradation in Catellatospora methionotrophica

Class: One-carbon metabolism. Proteins placed by automatic annotation (unreviewed entries).

Other members. Genes: Cme02nite_48400 (A0A8J3L8U8), Cme02nite_19100 (A0A8J3PEQ5), Cme02nite_55090 (A0A8J3PHC3)
